L-serine biosynthesis in Fusarium kuroshium

Class: Amino-acid biosynthesis. Proteins placed by automatic annotation (unreviewed entries).

Sub-pathway: L-serine from 3-phospho-D-glycerate
Step 1 of 3: phosphoglycerate dehydrogenase (EC 1.1.1.95). Genes: CDV36_005521 (A0A3M2SB63)
  (2R)-3-phosphoglycerate + NAD(+) = 3-phosphooxypyruvate + NADH + H(+) [RHEA:12641]
Step 2 of 3: phosphoserine transaminase (EC 2.6.1.52). Genes: CDV36_012928 (A0A3M2RQ77)
  O-phospho-L-serine + 2-oxoglutarate = 3-phosphooxypyruvate + L-glutamate [RHEA:14329]
  4-(phosphooxy)-L-threonine + 2-oxoglutarate = (R)-3-hydroxy-2-oxo-4-phosphooxybutanoate + L-glutamate [RHEA:16573]

Not placed at a step:
Other members. Genes: CDV36_013190 (A0A3M2RPH6)
